Organism: Populus trichocarpa
Source: MapMan bin assignment (PLAZA 5.0)

Substrate-to-CDC48 bridging factor (2):
- LOC7497510 (plant UBX domain-containing protein 10)
- LOC7467049 (plant UBX domain-containing protein 10)

MapMan bin: Protein homeostasis > ubiquitin-proteasome system > membrane-associated protein degradation > lipid droplet-associated protein degradation (LDAD)
Identifier: 19.2.4.4
Parent bin: Protein homeostasis > ubiquitin-proteasome system > membrane-associated protein degradation
Child terms with annotated genes: Protein homeostasis > ubiquitin-proteasome system > membrane-associated protein degradation > lipid droplet-associated protein degradation (LDAD) > substrate-to-CDC48 bridging factor (PUX10) (2)
